MapMan bin: Protein homeostasis > ubiquitin-proteasome system > ubiquitin-fold protein deconjugation > ubiquitin deconjugation > OTU deubiquitinase activities > deubiquitinase (OTU5)
Species: Tarenaya hassleriana
Database: MapMan bin assignment (PLAZA 5.0)
Identifier: 19.2.3.1.2.4
Parent bin: Protein homeostasis > ubiquitin-proteasome system > ubiquitin-fold protein deconjugation > ubiquitin deconjugation > OTU deubiquitinase activities

Genes assigned to this bin (1):
- THA.LOC104802209
